A KEGG organism pathway
Organism: Sulfurovum lithotrophicum (Prokaryotes > Bacteria > Campylobacterota > Sulfurovum)
The steps and any description are KEGG's general ones. This genome's genes are matched to them by orthology.

Interactions and regulation (reference wiring, genes placed by orthology)
- YH65_10050 [luxS] is linked to R-THMF (relation type not given).

Genes
- YH65_10050: S-ribosylhomocysteinase [K07173; EC 4.4.1.21]
- YH65_08870: anthranilate synthase [K01657; EC 4.1.3.27]
- YH65_08450: anthranilate synthase subunit II [K01658; EC 4.1.3.27]
- YH65_01495: hypothetical protein [K12990; EC 2.4.1.-]
- YH65_08890: phospho-2-dehydro-3-deoxyheptonate aldolase [K01626; EC 2.5.1.54]
- YH65_01130: autoinducer kinase [K11216; EC 2.7.1.189]
- YH65_00395: long-chain fatty acid--CoA ligase [K01897; EC 6.2.1.3]
- YH65_05170: AMP-binding protein [K01897; EC 6.2.1.3]
- YH65_06225: hypothetical protein [K01897; EC 6.2.1.3]
- YH65_09285: cyclic nucleotide-binding protein [K10914]
- YH65_01760: GTP cyclohydrolase [K01497; EC 3.5.4.25]
- YH65_02155: riboflavin biosynthesis protein RibG [K11752; EC 3.5.4.26, 1.1.1.193]
- YH65_10095: peptide ABC transporter substrate-binding protein [K02035]
- YH65_10090: peptide ABC transporter permease [K02033]
- YH65_10085: peptide ABC transporter permease [K02034]
- YH65_10080: ABC transporter ATP-binding protein [K02031]
- YH65_07195: insertase [K03217]
- YH65_01185: preprotein translocase subunit SecE [K03073]
- YH65_00190: preprotein translocase subunit SecG [K03075]
- YH65_10655: preprotein translocase subunit SecY [K03076]
- YH65_09210: preprotein translocase subunit YajC [K03210]
- YH65_04315: preprotein translocase subunit SecA [K03070; EC 7.4.2.8]
- YH65_08075: cell division protein FtsY [K03110]
- YH65_09335: signal recognition particle [K03106; EC 3.6.5.4]

This pathway is Quorum sensing - Sulfurovum lithotrophicum.
KEGG pathway slh02024
Class: Cellular Processes > Cellular community - prokaryotes
